scopoletin biosynthesis

Organism: Medicago truncatula
Source: MtruncatulaCyc table of 20230103 (computationally predicted pathway/genome database)

Identifier: PWY-6792
Pathway class: Coumarins Biosynthesis
Linked pathways: (E)-caffeoyl-CoA -> phenylpropanoid biosynthesis
Evidence in the reference record: experimental
References: PMID 18547395

Summary (from the reference record of this pathway):
Scopoletin (7-hydroxy-6-methoxy coumarin) is a hydroxycoumarin. It is found in a number of plant species including Arabidopsis, cassava, sweet potato, sunflower, cotton and tobacco [PMID 19004461, 18547395]. Scopoletin is thought to be involved in plant defense responses. In tobacco, accumulation of scopoletin was shown to strongly correlate with tobacco mosaic virus-induced localized acquired resistance [PMID 12060240]. Scopoletin was indicated to have many pharmacological effects as well, such as antidepressant [PMID 20599906], anti-arthritic [PMID 21078410], anti-gastro-esophageal inflammatory [PMID 21163341], potential in ameliorate insulin resistance [PMID 20886413], and potential in treatment of hypertriglyceridemia [PMID 17786283]. In addition, it was also shown to have antitermite activity [PMID 20563628]. The biosynthesis pathway leading to scopoletin in plants is still largely unclear. Genetic and biochemical evidence in Arabidopsis supports that, in this plant, scopoletin is derived from feruloyl-CoA, not ferulate [PMID 18547395] as previously thought. A 2-oxoglutarate-dependent dioxygenase is responsible for the ortho-hydroxylation of feruloyl-CoA, an important branch point from lignin biosynthesis. Ortho-hydroxylation of the feruloyl-CoA aromatic ring is followed by trans-cis isomerization of the side chain, and subsequent lactonization to close the ring and yield scopoletin. The mechanism of the E-Z isomerization step in the biosynthesis of coumarins varies between genera or even species, for being either light-dependent photoisomerization or light-independent enzyme catalyzed isomerization [PMID 19004461]. It is not clear what mechanism is involved in the above depicted scopoletin biosynthesis pathway in Arabidopsis.

Reaction steps:
1. S-adenosyl-L-methionine + (E)-caffeoyl-CoA => H+ + feruloyl-CoA + S-adenosyl-L-homocysteine (EC 2.1.1.104; CAFFEOYL-COA-O-METHYLTRANSFERASE-RXN)
   enzyme: caffeoyl-CoA O-methyltransferase, encoded by MtrunA17_Chr1g0178171, MtrunA17_Chr2g0312921, MtrunA17_Chr4g0044581, MtrunA17_Chr4g0053021, MtrunA17_Chr4g0053031, MtrunA17_Chr4g0053241, MtrunA17_Chr4g0053331, MtrunA17_Chr6g0487981, MtrunA17_Chr8g0344401, MtrunA17_Chr8g0389361
2. feruloyl-CoA + 2-oxoglutarate + dioxygen => 6'-hydroxyferuloyl-CoA + succinate + CO2 (EC 1.14.11; RXN-12349)
   enzyme: 4-feruloyl 2-hydroxylase, encoded by MtrunA17_Chr2g0311611, MtrunA17_Chr2g0311621, MtrunA17_Chr2g0311631, MtrunA17_Chr2g0311641, MtrunA17_Chr3g0092581, MtrunA17_Chr3g0093741, MtrunA17_Chr3g0093751, MtrunA17_Chr3g0093761, MtrunA17_Chr3g0115011, MtrunA17_Chr5g0407601, MtrunA17_Chr5g0407761, MtrunA17_Chr5g0409611, MtrunA17_Chr7g0228631, MtrunA17_Chr7g0255531, MtrunA17_Chr7g0265351
3. 6'-hydroxyferuloyl-CoA => scopoletin + coenzyme A (RXN-12350; spontaneous)

Genes (25): MtrunA17_Chr1g0178171, MtrunA17_Chr2g0312921, MtrunA17_Chr4g0044581, MtrunA17_Chr4g0053021, MtrunA17_Chr4g0053031, MtrunA17_Chr4g0053241, MtrunA17_Chr4g0053331, MtrunA17_Chr6g0487981, MtrunA17_Chr8g0344401, MtrunA17_Chr8g0389361, MtrunA17_Chr2g0311611, MtrunA17_Chr2g0311621, MtrunA17_Chr2g0311631, MtrunA17_Chr2g0311641, MtrunA17_Chr3g0092581, MtrunA17_Chr3g0093741, MtrunA17_Chr3g0093751, MtrunA17_Chr3g0093761, MtrunA17_Chr3g0115011, MtrunA17_Chr5g0407601, MtrunA17_Chr5g0407761, MtrunA17_Chr5g0409611, MtrunA17_Chr7g0228631, MtrunA17_Chr7g0255531, MtrunA17_Chr7g0265351
